Carbon fixation in photosynthetic organisms - Tenacibaculum ovolyticum
KEGG pathway tov00710
Organism: Tenacibaculum ovolyticum (Prokaryotes > Bacteria > Bacteroidota > Tenacibaculum)
Projected from a reference pathway through KEGG orthologs, so not all of it need apply to this organism.
Class: Metabolism > Energy metabolism

[Reductive pentose phosphate cycle (Calvin cycle) (module M00165, partly present)]
1. CO2 + D-Ribulose 1,5-bisphosphate => 3-Phospho-D-glycerate. Reaction R00024. No gene is listed for this step.
2. 3-Phospho-D-glycerate => 3-Phospho-D-glyceroyl phosphate. ATP + 3-Phospho-D-glycerate <=> ADP + 3-Phospho-D-glyceroyl phosphate (R01512, EC 2.7.2.3). Catalysed by phosphoglycerate kinase: PG911_01010.
3. 3-Phospho-D-glyceroyl phosphate => D-Glyceraldehyde 3-phosphate. D-Glyceraldehyde 3-phosphate + Orthophosphate + NAD+ <=> 3-Phospho-D-glyceroyl phosphate + NADH + H+ (R01061, EC 1.2.1.12). Catalysed by glyceraldehyde 3-phosphate dehydrogenase (phosphorylating): PG911_10890, gap (PG911_11395), gap (PG911_11400).
4. D-Glyceraldehyde 3-phosphate <=> Glycerone phosphate (R01015, EC 5.3.1.1). Catalysed by triosephosphate isomerase (TIM): tpiA (PG911_03775).
5. D-Glyceraldehyde 3-phosphate + Glycerone phosphate => D-Fructose 1,6-bisphosphate. D-Fructose 1,6-bisphosphate <=> Glycerone phosphate + D-Glyceraldehyde 3-phosphate (R01068, EC 4.1.2.13). Catalysed by fructose-bisphosphate aldolase, class II: fbaA (PG911_15700).
6. D-Fructose 1,6-bisphosphate => D-Fructose 6-phosphate. D-Fructose 1,6-bisphosphate + H2O <=> D-Fructose 6-phosphate + Orthophosphate (R00762, EC 3.1.3.11). Catalysed by fructose-1,6-bisphosphatase I: fbp (PG911_18065).
7. D-Fructose 6-phosphate + D-Glyceraldehyde 3-phosphate <=> D-Erythrose 4-phosphate + D-Xylulose 5-phosphate (R01067, EC 2.2.1.1). Catalysed by transketolase: PG911_08980, PG911_13080.
8. D-Erythrose 4-phosphate + Glycerone phosphate => Sedoheptulose 1,7-bisphosphate. Sedoheptulose 1,7-bisphosphate <=> Glycerone phosphate + D-Erythrose 4-phosphate (R01829, EC 4.1.2.13). Catalysed by fructose-bisphosphate aldolase, class II: fbaA.
9. From the product of step 7: D-Erythrose 4-phosphate + D-Fructose 6-phosphate => Sedoheptulose 7-phosphate + D-Glyceraldehyde 3-phosphate. Sedoheptulose 7-phosphate + D-Glyceraldehyde 3-phosphate <=> D-Erythrose 4-phosphate + D-Fructose 6-phosphate (R08575, EC 2.2.1.2). Catalysed by transaldolase: fsa (PG911_04840).
10. From the product of step 8: Sedoheptulose 1,7-bisphosphate => Sedoheptulose 7-phosphate. Reaction R01845. No gene is listed for this step.
11. Sedoheptulose 7-phosphate + D-Glyceraldehyde 3-phosphate <=> D-Ribose 5-phosphate + D-Xylulose 5-phosphate (R01641, EC 2.2.1.1). Catalysed by transketolase: PG911_08980, PG911_13080.
12. D-Ribose 5-phosphate <=> D-Ribulose 5-phosphate (R01056, EC 5.3.1.6). Catalysed by ribose 5-phosphate isomerase B: rpiB (PG911_19010).
13. From the product of step 11: D-Xylulose 5-phosphate => D-Ribulose 5-phosphate. D-Ribulose 5-phosphate <=> D-Xylulose 5-phosphate (R01529, EC 5.1.3.1). Catalysed by ribulose-phosphate 3-epimerase: rpe (PG911_03080).
14. D-Ribulose 5-phosphate => D-Ribulose 1,5-bisphosphate. Reaction R01523. No gene is listed for this step.

[Further reactions]
  Oxaloacetate => (S)-Malate. (S)-Malate + NAD+ <=> Oxaloacetate + NADH + H+ (R00342, EC 1.1.1.37). Catalysed by malate dehydrogenase: mdh (PG911_03440).
  Oxaloacetate => Phosphoenolpyruvate. ATP + Oxaloacetate <=> ADP + Phosphoenolpyruvate + CO2 (R00341, EC 4.1.1.49). Catalysed by phosphoenolpyruvate carboxykinase (ATP): pckA (PG911_15395).
  (S)-Malate <=> Pyruvate + CO2. (S)-Malate + NADP+ <=> Pyruvate + CO2 + NADPH + H+ (R00216, EC 1.1.1.40). Catalysed by malate dehydrogenase (oxaloacetate-decarboxylating)(NADP+): PG911_01100.
